Lipoprotein biosynthesis (signal peptide cleavage) in Streptomyces laurentii

Class: Protein modification. Proteins placed by automatic annotation (unreviewed entries).

Other members. Genes: lspA (SLA_1663, A0A160NXN2)
